One subsystem of EMBL GEMs Haemophilus felis CCUG 31170, a genome-scale metabolic model of Haemophilus felis CCUG 31170: 9 reactions and 5 genes.
The model file names no subsystems; reactions are grouped by the subsystem or pathway that their identifiers have in BiGG, VMH, KEGG or MetaCyc, so a group may be only a fragment of its pathway.

- 2 H+ + 5forthf c => 5,10-Methenyltetrahydrofolate + Ammonium in the cytosol. Formimidoyltransferase cyclodeaminase reversible (EC 4.3.1.4), no gene assigned.
- H2O + 5,10-Methenyltetrahydrofolate <=> 10-Formyltetrahydrofolate + H+ in the cytosol. Methenyltetrahydrofolate cyclohydrolase (EC 3.5.4.9), encoded by WP_078239391.1.
- 5,10-Methylenetetrahydrofolate + NADP+ <=> 5,10-Methenyltetrahydrofolate + NADPH in the cytosol. Methylenetetrahydrofolate dehydrogenase (NADP) (EC 1.5.1.5), encoded by WP_078239391.1.
- H2O + 5,10-Methenyltetrahydrofolate => 5-Formyltetrahydrofolate + H+ in the cytosol. Tetrahydrofolate aminomethyltransferase (EC 2.1.2.10), encoded by WP_078240328.1.
- 5-Formyltetrahydrofolate + H+ => H2O + 5,10-Methenyltetrahydrofolate in the cytosol. Aminomethyltransferase (EC 2.1.2.10), encoded by WP_078239623.1.
- Glycolaldehyde + H2O + NAD+ => Glycolate + 2 H+ + NADH in the cytosol. Glycolaldehyde dehydrogenase (EC 1.2.1.21), encoded by WP_078239198.1.
- L-Glutamate + 5forthf c <=> H+ + 5,6,7,8-Tetrahydrofolate + N-Formimidoyl-L-glutamate in the cytosol. Formimidoyltransferase cyclodeaminase (EC 4.3.1.4), no gene assigned.
- 2 H+ + 5,10-Methylenetetrahydrofolate + NADH => 5-Methyltetrahydrofolate + NAD+ in the cytosol. 5,10-methylenetetrahydrofolate reductase (NADH) (EC 1.5.1.20), encoded by WP_078240147.1.
- H+ + 5,10-Methylenetetrahydrofolate + NADH => 5-Methyltetrahydrofolate + NAD+ in the cytosol. 5,10-methylenetetrahydrofolate reductase (NADH) (EC 1.5.1.20), encoded by WP_078240147.1.

Subsystem: Folate Metabolism